MapMan bin: Protein modification > S-glutathionylation > glutaredoxin
Species: Brachypodium distachyon
Database: MapMan bin assignment (PLAZA 5.0)
Identifier: 18.8.1
Parent bin: Protein modification > S-glutathionylation

Genes assigned to this bin (20):
LOC100821530, LOC100821839, LOC100823724, LOC100823972, LOC100825229, LOC100825578, LOC100828393, LOC100831268, LOC100832099, LOC100834573, LOC100835201, LOC100835637, LOC100836447, LOC100842156, LOC100844910, LOC100845517, LOC100846081, LOC100846741, LOC104582590, LOC112268859
